Sphingolipid signaling pathway - Miniopterus natalensis (Natal long-fingered bat)
KEGG pathway mna04071
Organism: Miniopterus natalensis (Natal long-fingered bat) (Eukaryotes > Animals > Mammals > Chiroptera)
Genes are placed on KEGG's reference pathway by orthology. The organism may not use every step.
Class: Environmental Information Processing > Signal transduction

Interactions and regulation (reference wiring, genes placed by orthology)
  Key: -> activation, -| inhibition, => induced expression, =| repressed expression, --- binding, -+- dissociation, ..> indirect effect, -/- lost interaction, ... state change.
  TNF -> TNFRSF1A
  TNFRSF1A -> NSMAF; TRADD
  TRADD -> TRAF2
  TRAF2 -> SPHK2/SPHK1 (indirect effect)
  NSMAF -> SMPD2
  Peroxynitrite -> SMPD1 (indirect effect)
  Adenosine -> ADORA1 group (ADORA1, ADORA3, BDKRB2, OPRD1)
  ADORA1 group -> GNAI1/GNAI2/GNAI3
  GNAI1/GNAI2/GNAI3 -> PLCB4 group (PLCB4, PLCB1, PLCB3, PLCB2)
  PLCB4 group -> PRKCE (indirect effect)
  PRKCE -> SPHK2/SPHK1
  FCER1A/MS4A2/FCER1G --- FYN
  FYN -> GAB2
  GAB2 -> PIK3CB group (PIK3CB, PIK3CD, PIK3CA, PIK3R3, PIK3R1, PIK3R2)
  PIK3CB group -> Phosphatidylinositol-3,4,5-trisphosphate
  Phosphatidylinositol-3,4,5-trisphosphate -> PLD2/PLD1/107533526 [PLD1_2]
  PLD2/PLD1/107533526 [PLD1_2] -> SPHK2/SPHK1
  N-Acylsphingosine -> CTSD; MAP3K5; PRKCZ; PPP2CA group (PPP2CA, PPP2CB, PPP2R1B, PPP2R1A, PPP2R2C, PPP2R2B, PPP2R2A, PPP2R2D, PPP2R3C, PPP2R3B, PPP2R3A, PPP2R5B, PPP2R5C, PPP2R5D, PPP2R5A, PPP2R5E)
  MAP3K5 -> MAPK8/MAPK9/MAPK10; MAPK12 group (MAPK12, MAPK11, MAPK13, MAPK14)
  MAPK12 group -> BAX (indirect effect)
  MAPK12 group -| AKT3/AKT2/AKT1
  AKT3/AKT2/AKT1 -> BCL2
  BCL2 --- TP53/107538830 [TP53]
  MAPK8/MAPK9/MAPK10 -> BAX (indirect effect)
  CTSD -> BID (indirect effect)
  BID -> BAX
  PRKCZ -| AKT3/AKT2/AKT1
  PPP2CA group -| AKT3/AKT2/AKT1; BCL2 (dephosphorylation)
  KNG1 -> ADORA1 group
  MAPK1/MAPK3 -> SPHK2/SPHK1
  Sphingosine 1-phosphate -> S1PR1; S1PR2; S1PR3; S1PR4; S1PR5
  S1PR2 -> GNAI1/GNAI2/GNAI3; GNAQ; GNA12/GNA13
  GNAI1/GNAI2/GNAI3 -> HRAS/KRAS/NRAS; PIK3CB group
  HRAS/KRAS/NRAS -> RAF1
  RAF1 -> MAP2K1/MAP2K2 (phosphorylation)
  MAP2K1/MAP2K2 -> MAPK1/MAPK3 (phosphorylation)
  PIK3CB group -> RAC1/RAC2/RAC3
  Phosphatidylinositol-3,4,5-trisphosphate -> PDPK1
  PDPK1 -> AKT3/AKT2/AKT1
  AKT3/AKT2/AKT1 -> NOS3 (phosphorylation)
  NOS3 -> Nitric oxide
  PLCB4 group -> D-myo-Inositol 1,4,5-trisphosphate; Diacylglycerol
  Diacylglycerol -> PRKCA/PRKCB/PRKCG
  GNAQ -> PLCB4 group
  GNA12/GNA13 -> RHOA
  RHOA -> ROCK1/ROCK2
  ROCK1/ROCK2 -> PTEN; NFKB1/RELA
  S1PR1 -> GNAI1/GNAI2/GNAI3
  S1PR5 -> GNAI1/GNAI2/GNAI3; GNA12/GNA13
  S1PR3 -> GNAI1/GNAI2/GNAI3; GNAQ; GNA12/GNA13
  S1PR4 -> GNAI1/GNAI2/GNAI3; GNA12/GNA13

Genes
  SPTLC1 (107534020): serine palmitoyltransferase 1 [K00654; EC 2.3.1.50]
  SPTLC3 (107536350): serine palmitoyltransferase 3 [K00654; EC 2.3.1.50]
  SPTLC2 (107542765): serine palmitoyltransferase 2 [K00654; EC 2.3.1.50]
  PIK3CB (107532628): phosphatidylinositol 4,5-bisphosphate 3-kinase catalytic subunit beta isoform isoform X1 [K00922; EC 2.7.1.153]
  PIK3CD (107538463): phosphatidylinositol 4,5-bisphosphate 3-kinase catalytic subunit delta isoform [K00922; EC 2.7.1.153]
  PIK3CA (107541106): phosphatidylinositol 4,5-bisphosphate 3-kinase catalytic subunit alpha isoform [K00922; EC 2.7.1.153]
  PTEN (107543303): phosphatidylinositol 3,4,5-trisphosphate 3-phosphatase and dual-specificity protein phosphatase PTEN isoform X1 [K01110; EC 3.1.3.16, 3.1.3.48, 3.1.3.67]
  PLD2 (107528068): phospholipase D2 [K01115; EC 3.1.4.4]
  PLD1 (107529520): phospholipase D1 [K01115; EC 3.1.4.4]
  107533526: phospholipase D1 [K01115; EC 3.1.4.4]
  CTSD (107539911): cathepsin D [K01379; EC 3.4.23.5]
  ACER1 (107525745): alkaline ceramidase 1 [K01441; EC 3.5.1.23]
  ACER2 (107531427): alkaline ceramidase 2 [K01441; EC 3.5.1.23]
  SGPL1 (107543943): sphingosine-1-phosphate lyase 1 [K01634; EC 4.1.2.27]
  BAX (107531901): apoptosis regulator BAX isoform X1 [K02159]
  BCL2 (107545431): apoptosis regulator Bcl-2 [K02161]
  NFKB1 (107545508): nuclear factor NF-kappa-B p105 subunit isoform X1 [K02580]
  PIK3R3 (107526728): phosphatidylinositol 3-kinase regulatory subunit gamma [K02649]
  PIK3R1 (107529317): phosphatidylinositol 3-kinase regulatory subunit alpha isoform X1 [K02649]
  PIK3R2 (107535325): phosphatidylinositol 3-kinase regulatory subunit beta [K02649]
  PRKCA (107538300): protein kinase C alpha type [K02677; EC 2.7.11.13]
  HRAS (107542351): GTPase HRas isoform X1 [K02833]
  TNF (107538974): tumor necrosis factor [K03156]
  TNFRSF1A (107544039): tumor necrosis factor receptor superfamily member 1A [K03158]
  TRADD (107537536): tumor necrosis factor receptor type 1-associated DEATH domain protein [K03171]
  TRAF2 (107536208): TNF receptor-associated factor 2 [K03173; EC 2.3.2.27]
  PPP2R1B (107531299): serine/threonine-protein phosphatase 2A 65 kDa regulatory subunit A beta isoform [K03456]
  PPP2R1A (107540441): serine/threonine-protein phosphatase 2A 65 kDa regulatory subunit A alpha isoform [K03456]
  KNG1 (107527424): kininogen-1 isoform X1 [K03898]
  BDKRB2 (107528081): B2 bradykinin receptor [K03916]
  OPRD1 (107542013): delta-type opioid receptor [K04213]
  ADORA1 (107536004): adenosine receptor A1 [K04265]
  ADORA3 (107545280): adenosine receptor A3 [K04268]
  S1PR1 (107530666): sphingosine 1-phosphate receptor 1 [K04288]
  S1PR3 (107529180): sphingosine 1-phosphate receptor 3 [K04290]
  S1PR2 (107533307): sphingosine 1-phosphate receptor 2 [K04292]
  S1PR4 (107525729): sphingosine 1-phosphate receptor 4 isoform X1 [K04293]
  S1PR5 (107533223): sphingosine 1-phosphate receptor 5 [K04295]
  GNA12 (107541162): guanine nucleotide-binding protein subunit alpha-12 [K04346]
  PPP2R2C (107524098): protein phosphatase 2, regulatory subunit B, gamma [K04354]
  PPP2R2B (107529477): serine/threonine-protein phosphatase 2A 55 kDa regulatory subunit B beta isoform isoform X1 [K04354]
  PPP2R2A (107529884): serine/threonine-protein phosphatase 2A 55 kDa regulatory subunit B alpha isoform isoform X1 [K04354]
  PPP2R2D (107530370): serine/threonine-protein phosphatase 2A 55 kDa regulatory subunit B delta isoform isoform X1 [K04354]
  RAF1 (107534729): RAF proto-oncogene serine/threonine-protein kinase [K04366; EC 2.7.11.1]
  MAP2K1 (107533801): dual specificity mitogen-activated protein kinase kinase 1 [K04368; EC 2.7.12.2]
  MAP2K2 (107525695): dual specificity mitogen-activated protein kinase kinase 2 [K04369; EC 2.7.12.2]
  MAPK1 (107530451): mitogen-activated protein kinase 1 [K04371; EC 2.7.11.24]
  MAPK3 (107541504): LOW QUALITY PROTEIN: mitogen-activated protein kinase 3 [K04371; EC 2.7.11.24]
  PPP2CA (107525394): serine/threonine-protein phosphatase 2A catalytic subunit alpha isoform [K04382; EC 3.1.3.16]
  PPP2CB (107534103): serine/threonine-protein phosphatase 2A catalytic subunit beta isoform [K04382; EC 3.1.3.16]
  RAC1 (107537599): LOW QUALITY PROTEIN: ras-related C3 botulinum toxin substrate 1 [K04392]
  MAP3K5 (107530984): mitogen-activated protein kinase kinase kinase 5 [K04426; EC 2.7.11.25]
  MAPK8 (107527953): mitogen-activated protein kinase 8 isoform X1 [K04440; EC 2.7.11.24]
  MAPK9 (107528432): mitogen-activated protein kinase 9 isoform X1 [K04440; EC 2.7.11.24]
  MAPK10 (107537133): mitogen-activated protein kinase 10 isoform X1 [K04440; EC 2.7.11.24]
  MAPK12 (107536041): mitogen-activated protein kinase 12 [K04441; EC 2.7.11.24]
  MAPK11 (107536051): mitogen-activated protein kinase 11 [K04441; EC 2.7.11.24]
  MAPK13 (107545565): mitogen-activated protein kinase 13 [K04441; EC 2.7.11.24]
  MAPK14 (107545613): mitogen-activated protein kinase 14 isoform X1 [K04441; EC 2.7.11.24]
  107538830: LOW QUALITY PROTEIN: cellular tumor antigen p53-like [K04451]
  TP53 (107544572): cellular tumor antigen p53 [K04451]
  AKT3 (107528331): RAC-gamma serine/threonine-protein kinase isoform X1 [K04456; EC 2.7.11.1]
  AKT2 (107534199): RAC-beta serine/threonine-protein kinase isoform X1 [K04456; EC 2.7.11.1]
  AKT1 (107542383): RAC-alpha serine/threonine-protein kinase [K04456; EC 2.7.11.1]
  RHOA (107529450): transforming protein RhoA [K04513]
  ROCK1 (107535907): rho-associated protein kinase 1 [K04514; EC 2.7.11.39]
  GNAI1 (107540752): guanine nucleotide-binding protein G(i) subunit alpha-1 [K04630]
  GNAI2 (107545079): guanine nucleotide-binding protein G(i) subunit alpha-2 [K04630]
  GNAI3 (107545320): guanine nucleotide-binding protein G(k) subunit alpha [K04630]
  GNAQ (107544926): guanine nucleotide-binding protein G(q) subunit alpha [K04634]
  GNA13 (107538305): guanine nucleotide-binding protein subunit alpha-13 [K04639]
  CERS1 (107535343): ceramide synthase 1 isoform X1 [K04710; EC 2.3.1.299]
  DEGS2 (107541612): sphingolipid delta(4)-desaturase/C4-monooxygenase DES2 [K04712; EC 1.14.19.17, 1.14.18.5]
  DEGS1 (107543612): sphingolipid delta(4)-desaturase DES1 [K04712; EC 1.14.19.17, 1.14.18.5]
  SGMS2 (107538294): phosphatidylcholine:ceramide cholinephosphotransferase 2 [K04714; EC 2.7.8.27, 2.7.8.48, 3.1.4.62]
  SGMS1 (107543307): phosphatidylcholine:ceramide cholinephosphotransferase 1 [K04714; EC 2.7.8.27, 2.7.8.48, 3.1.4.62]
  SGPP1 (107545698): sphingosine-1-phosphate phosphatase 1 [K04716; EC 3.1.3.114]
  SGPP2 (107526694): sphingosine-1-phosphate phosphotase 2 [K04717; EC 3.1.3.114]
  SPHK2 (107531908): sphingosine kinase 2 isoform X1 [K04718; EC 2.7.1.91]
  SPHK1 (107536591): sphingosine kinase 1 [K04718; EC 2.7.1.91]
  BID (107537702): LOW QUALITY PROTEIN: BH3-interacting domain death agonist [K04726]
  RELA (107533544): transcription factor p65 [K04735]
  ABCC1 (107524383): multidrug resistance-associated protein 1 [K05665; EC 7.6.2.3]
  FYN (107540684): tyrosine-protein kinase Fyn isoform X1 [K05703; EC 2.7.10.2]
  PLCB4 (107536366): 1-phosphatidylinositol 4,5-bisphosphate phosphodiesterase beta-4 isoform X1 [K05858; EC 3.1.4.11]
  PLCB1 (107536369): 1-phosphatidylinositol 4,5-bisphosphate phosphodiesterase beta-1 [K05858; EC 3.1.4.11]
  PLCB3 (107539797): 1-phosphatidylinositol 4,5-bisphosphate phosphodiesterase beta-3 [K05858; EC 3.1.4.11]
  PLCB2 (107542967): 1-phosphatidylinositol 4,5-bisphosphate phosphodiesterase beta-2 [K05858; EC 3.1.4.11]
  PDPK1 (107533364): 3-phosphoinositide-dependent protein kinase 1 [K06276; EC 2.7.11.1]
  KRAS (107525258): GTPase KRas [K07827]
  NRAS (107545303): GTPase NRas [K07828]
  RAC2 (107545262): ras-related C3 botulinum toxin substrate 2 [K07860]
  RAC3 (107539040): ras-related C3 botulinum toxin substrate 3 [K07861]
  FCER1G (107535097): LOW QUALITY PROTEIN: high affinity immunoglobulin epsilon receptor subunit gamma [K07983]
  FCER1A (107545176): high affinity immunoglobulin epsilon receptor subunit alpha [K08089]
  MS4A2 (107527650): high affinity immunoglobulin epsilon receptor subunit beta [K08090]
  GAB2 (107524432): GRB2-associated-binding protein 2 [K08091]
  PPP2R3C (107526093): serine/threonine-protein phosphatase 2A regulatory subunit B'' subunit gamma isoform X1 [K11583]
  PPP2R3B (107545227): serine/threonine-protein phosphatase 2A regulatory subunit B'' subunit beta [K11583]
  PPP2R3A (107546091): serine/threonine-protein phosphatase 2A regulatory subunit B'' subunit alpha isoform X1 [K11583]
  PPP2R5B (107533585): serine/threonine-protein phosphatase 2A 56 kDa regulatory subunit beta isoform isoform X1 [K11584]
  PPP2R5C (107536493): serine/threonine-protein phosphatase 2A 56 kDa regulatory subunit gamma isoform isoform X1 [K11584]
  PPP2R5D (107536901): serine/threonine-protein phosphatase 2A 56 kDa regulatory subunit delta isoform [K11584]
  PPP2R5A (107542012): serine/threonine-protein phosphatase 2A 56 kDa regulatory subunit alpha isoform [K11584]
  PPP2R5E (107545671): serine/threonine-protein phosphatase 2A 56 kDa regulatory subunit epsilon isoform [K11584]
  ASAH1 (107534040): acid ceramidase [K12348; EC 3.5.1.23]
  ASAH2 (107543278): neutral ceramidase [K12349; EC 3.5.1.23]
  SMPD1 (107540477): sphingomyelin phosphodiesterase [K12350; EC 3.1.4.12]
  SMPD2 (107540707): sphingomyelin phosphodiesterase 2 [K12351; EC 3.1.4.12]
  NOS3 (107524933): nitric oxide synthase, endothelial [K13242; EC 1.14.13.39]
  ROCK2 (107542396): rho-associated protein kinase 2 isoform X1 [K17388; EC 2.7.11.39]
  PRKCE (107530341): protein kinase C epsilon type isoform X1 [K18050; EC 2.7.11.13]
  PRKCZ (107540144): protein kinase C zeta type [K18952; EC 2.7.11.13]
  NSMAF (107533150): factor associated with neutral sphingomyelinase activation [K18953]
  PRKCB (107544745): protein kinase C beta type [K19662; EC 2.7.11.13]
  PRKCG (107540426): protein kinase C gamma type [K19663; EC 2.7.11.13]
  CERS6 (107527415): ceramide synthase 6 [K23727; EC 2.3.1.291]
  CERS5 (107528263): LOW QUALITY PROTEIN: ceramide synthase 5 [K23727; EC 2.3.1.291]
  CERS4 (107529900): ceramide synthase 4 [K24621; EC 2.3.1.297]
  CERS2 (107539131): ceramide synthase 2 isoform X1 [K24621; EC 2.3.1.297]
  CERS3 (107527642): ceramide synthase 3 [K24622; EC 2.3.1.297, 2.3.1.298]
  SPTSSB (107539284): serine palmitoyltransferase small subunit [K26384]
